4-aminobenzoate biosynthesis I

Organism: Solanum tuberosum
Source: PotatoCyc table of 20230103 (computationally predicted pathway/genome database)

Identifier: PWY-6543
Synonyms: pABA biosynthesis I; plastidial PABA biosynthesis; PABA biosynthesis in plastids; p-aminobenzoate biosynthesis I
Pathway class: 4-Aminobenzoate Biosynthesis
Linked pathways: 4-aminobenzoate -> tetrahydrofolate biosynthesis I
Evidence in the reference record: experimental

Summary (from the reference record of this pathway):
4-Aminobenzoate is an important metabolic intermediate, leading to the biosynthesis of various products such as folates, ubiquinone (in eukaryotes), and various bacterial antibiotics (e.g.. candicidin). 4-Aminobenzoate is produced from chorismate in two steps. In the first step EC 2.6.1.85, aminodeoxychorismate synthase, synthesizes 4-amino-4-deoxychorismate from chorismate and L-glutamine. The enzyme is composed from two subunit, PabA and PabB (in some organisms they are fused together into a bifunctional protein). PabA functions as a glutaminase, but only when in complex with PabB. PabB is an aminodeoxychorismate synthase that utilizes chorismate, and the nacent ammonia derived from glutamine hydrolysis by PabA, as substrates. In the absence of PabA, PabB can utilize added ammonia (at a reduced rate) to aminate chorismate and produce 4-amino-4-deoxychorismate [PMID 1637823, 2251281]. In the second step EC 4.1.3.38, aminodeoxychorismate lyase (PabC), forms the final product. The reaction involves the elimination of pyruvate from 4-amino-4-deoxychorismate with concomitant aromatization of the cyclohexadiene ring. The enzyme is classified as an α,β-lyase of the fold-type IV family, and requires pyridoxal 5'-phosphate for activity [PMID 11011151].

Reaction steps:
1. chorismate + L-glutamine => 4-amino-4-deoxychorismate + L-glutamate (EC 2.6.1.85; PABASYN-RXN)
   enzyme: 4-amino-4-deoxychorismate synthase, encoded by Soltu.DM.04G018670
2. 4-amino-4-deoxychorismate => H+ + 4-aminobenzoate + pyruvate (EC 4.1.3.38; ADCLY-RXN)
   enzyme: aminodeoxychorismate lyase, encoded by Soltu.DM.04G019230, Soltu.DM.07G023990, Soltu.DM.11G023920

Genes (4): Soltu.DM.04G018670, Soltu.DM.04G019230, Soltu.DM.07G023990, Soltu.DM.11G023920
